adenosine deoxyribonucleotides de novo biosynthesis II

Organism: Bifidobacterium breve 689b
Source: Bifidobacterium_breve_689b_PGDB PathoLogic 1.0 (computationally predicted pathway/genome database)

Reactions in order:
1. ADP + a reduced thioredoxin => dADP + an oxidized thioredoxin + H2O (EC 1.17.4.1; ADPREDUCT-RXN)
   enzyme: Ribonucleoside-diphosphate reductase subunit beta nrdF2, encoded by nrdF2 (KFKCNJGC_01958)
   enzyme: Ribonucleoside-diphosphate reductase subunit alpha 1, encoded by nrdE1 (KFKCNJGC_01960)
2. ADP + a reduced NrdH glutaredoxin-like protein => dADP + an oxidized NrdH glutaredoxin-like protein + H2O (EC 1.17.4.1; RXN0-747)
   enzyme: Ribonucleoside-diphosphate reductase subunit beta nrdF2, encoded by nrdF2 (KFKCNJGC_01958)
   enzyme: Ribonucleoside-diphosphate reductase subunit alpha 1, encoded by nrdE1 (KFKCNJGC_01960)
3. ATP + dADP => ADP + dATP (EC 2.7.4.6; DADPKIN-RXN)
   no enzyme is linked to this step in the database
   follows step 1
4. formate + ATP + H+ => CO2 + dATP + H2O (EC 1.1.98.6; RXN0-745)
   enzyme: Anaerobic ribonucleoside-triphosphate reductase, encoded by nrdD (KFKCNJGC_01500)

Genes (3): nrdF2, nrdE1, nrdD

Identifier: PWY-7220
Pathway class: Adenosine Deoxyribonucleotide De Novo Biosynthesis
Part of: superpathway of adenosine nucleotides de novo biosynthesis II
Linked pathways: ADP -> adenosine ribonucleotides de novo biosynthesis; ATP -> ATP biosynthesis
Evidence: computational
